Sulfate assimilation in Bucorvus abyssinicus

Class: Sulfur metabolism. Proteins placed by automatic annotation (unreviewed entries).

Other members. Genes: Papss1 (BUCABY_R13354, A0A7K4YNQ6), Papss2 (BUCABY_R01266, A0A7K4Z718)
